Gut microbiome atlas model msp_0996: Fatty acid biosynthesis
Organism: unclassified Clostridiales 4 (metagenomic species pangenome msp_0996)
17 reactions.
The model file names no subsystems; reactions are grouped by the subsystem or pathway that their identifiers have in BiGG, VMH, KEGG or MetaCyc, so a group may be only a fragment of its pathway.

reaction | equation | compartment | EC | gene rule | PMID
rxn00533: Acetyl-CoA:carbon-dioxide ligase (ADP-forming) | ATP + Acetyl-CoA + H2CO3 <-> ADP + Phosphate + H+ + Malonyl-CoA | cytosol | 6.4.1.2 | - | -
rxn00947: Palmitate:CoA ligase (AMP-forming) | ATP + CoA + H+ + Palmitate -> PPi + AMP + Palmitoyl-CoA | cytosol | 6.2.1.3 | - | -
rxn05339: (3R)-3-Hydroxybutanoyl-[acyl-carrier protein]:NADP+ oxidoreductase | NADP + (R)-3-Hydroxybutanoyl-[acyl-carrier protein] <-> NADPH + H+ + Acetoacetyl-ACP | cytosol | 1.1.1.100, 2.3.1.85, 2.3.1.86 | - | -
rxn05343: Octanoyl-[acyl-carrier protein]:malonyl-[acyl-carrier-protein] | H+ + Octanoyl-ACP + Malonyl-acyl-carrierprotein- -> CO2 + 3-oxodecanoyl-acp + ACP | cytosol | 2.3.1.41, 2.3.1.85, 2.3.1.86, 2.3.1.179, 2.3.1.180 | - | -
rxn05338: (3R)-3-Hydroxydecanoyl-[acyl-carrier-protein]:NADP+ oxidoreductase | NADPH + H+ + 3-oxodecanoyl-acp -> NADP + (R)-3-Hydroxydecanoyl-[acyl-carrier protein] | cytosol | 1.1.1.100, 2.3.1.85, 2.3.1.86 | - | -
rxn05344: Tetradecanoyl-[acyl-carrier protein]:malonyl-[acyl-carrier-protein] | H+ + Myristoyl-ACP + Malonyl-acyl-carrierprotein- -> CO2 + 3-oxohexadecanoyl-acp + ACP | cytosol | 2.3.1.41, 2.3.1.85, 2.3.1.86, 2.3.1.179, 2.3.1.180 | - | -
rxn05336: (3R)-3-Hydroxypalmitoyl-[acyl-carrier-protein]:NADP+ oxidoreductase | NADPH + H+ + 3-oxohexadecanoyl-acp -> NADP + R-3-hydroxypalmitoyl-acyl-carrierprotein- | cytosol | 1.1.1.100, 2.3.1.85, 2.3.1.86 | - | -
rxn05345: dodecanoyl-[acyl-carrier-protein]:malonyl-[acyl-carrier-protein] | H+ + Dodecanoyl-ACP + Malonyl-acyl-carrierprotein- -> CO2 + 3-oxotetradecanoyl-acp + ACP | cytosol | 2.3.1.41, 2.3.1.85, 2.3.1.86, 2.3.1.179, 2.3.1.180 | - | -
rxn05342: (3R)-3-Hydroxytetradecanoyl-[acyl-carrier-protein]:NADP+ | NADPH + H+ + 3-oxotetradecanoyl-acp -> NADP + HMA | cytosol | 1.1.1.100, 2.3.1.85, 2.3.1.86 | - | -
rxn05346: butyryl-[acyl-carrier protein]:malonyl-[acyl-carrier-protein] | H+ + Butyryl-ACP + Malonyl-acyl-carrierprotein- -> CO2 + 3-Oxohexanoyl-[acp] + ACP | cytosol | 2.3.1.41, 2.3.1.85, 2.3.1.86, 2.3.1.179, 2.3.1.180 | - | -
rxn05337: (3R)-3-Hydroxyhexanoyl-[acyl-carrier-protein]:NADP+ oxidoreductase | NADPH + H+ + 3-Oxohexanoyl-[acp] -> NADP + D-3-Hydroxyhexanoyl-[acp] | cytosol | 1.1.1.100, 2.3.1.85, 2.3.1.86 | - | -
rxn05347: Acyl-[acyl-carrier-protein]:malonyl-[acyl-carrier-protein] | H+ + Malonyl-acyl-carrierprotein- + Acetyl-ACP -> CO2 + Acetoacetyl-ACP + ACP | cytosol | 2.3.1.41, 2.3.1.85, 2.3.1.86, 2.3.1.179, 2.3.1.180 | - | -
rxn05348: Decanoyl-[acyl-carrier protein]:malonyl-[acyl-carrier-protein] | H+ + Decanoyl-ACP + Malonyl-acyl-carrierprotein- -> CO2 + 3-oxododecanoyl-acp + ACP | cytosol | 2.3.1.41, 2.3.1.85, 2.3.1.86, 2.3.1.179, 2.3.1.180 | - | -
rxn05340: (3R)-3-Hydroxydodecanoyl-[acyl-carrier-protein]:NADP+ oxidoreductase | NADPH + H+ + 3-oxododecanoyl-acp -> NADP + D-3-Hydroxydodecanoyl-[acp] | cytosol | 1.1.1.100, 2.3.1.85, 2.3.1.86 | - | -
rxn05350: hexanoyl-[acyl-carrier protein]:malonyl-[acyl-carrier-protein] | H+ + Hexanoyl-ACP + Malonyl-acyl-carrierprotein- -> CO2 + 3-oxooctanoyl-acp + ACP | cytosol | 2.3.1.41, 2.3.1.85, 2.3.1.86, 2.3.1.179, 2.3.1.180 | - | -
rxn05341: (3R)-3-Hydroxyoctanoyl-[acyl-carrier-protein]:NADP+ oxidoreductase | NADPH + H+ + 3-oxooctanoyl-acp -> NADP + (R)-3-Hydroxyoctanoyl-[acyl-carrier protein] | cytosol | 1.1.1.100, 2.3.1.85, 2.3.1.86 | - | -
rxn07577: 3oxoacyl-acp reductase (c18:0) | NADPH + H+ + 3-Oxostearoyl-[acp] -> NADP + 3-Hydroxystearoyl-[acp] | cytosol | 1.1.1.100 | - | -